GMP biosynthesis via salvage pathway in Gallaecimonas xiamenensis 3-C-1

Class: Purine metabolism. Proteins placed by automatic annotation (unreviewed entries).

Sub-pathway: GMP from guanine
Step 1 of 1: hypoxanthine phosphoribosyltransferase (EC 2.4.2.8); xanthine phosphoribosyltransferase (EC 2.4.2.22). Genes: gpt (B3C1_14787, K2JFZ0)
  IMP + diphosphate = hypoxanthine + 5-phospho-alpha-D-ribose 1-diphosphate [RHEA:17973]
  GMP + diphosphate = guanine + 5-phospho-alpha-D-ribose 1-diphosphate [RHEA:25424]
  XMP + diphosphate = xanthine + 5-phospho-alpha-D-ribose 1-diphosphate [RHEA:10800]

Not placed at a step:
Member: inosine kinase (EC 2.7.1.73). Genes: gsk (B3C1_16425, K2JUA9)
  guanosine + ATP = GMP + ADP + H(+) [RHEA:27710]
  inosine + ATP = IMP + ADP + H(+) [RHEA:21140]
